One subsystem of Gut microbiome atlas model msp_0462, a genome-scale metabolic model of unclassified Ruminococcaceae (metagenomic species pangenome msp_0462): 3 reactions.
The model file names no subsystems; reactions are grouped by the subsystem or pathway that their identifiers have in BiGG, VMH, KEGG or MetaCyc, so a group may be only a fragment of its pathway.

1. L-Alanine racemase, EC 5.1.1.1
   L-Alanine <-> D-Alanine  (cytosol)

2. D-AlanineD-Alanine ligase (ADP-forming), EC 6.3.2.4
   ATP + 2 D-Alanine -> ADP + Phosphate + H+ + Ala-Ala  (cytosol)

3. D-Alanine:poly(ribitol phosphate) ligase (AMP-forming), EC 6.1.1.13
   ATP + D-Alanine + (Ribitol phosphate)n <-> PPi + AMP + O-D-Alanyl-poly(ribitol phosphate)  (cytosol)

Subsystem: D-Alanine metabolism